Lipoprotein biosynthesis (N-acyl transfer) in Vibrio azureus NBRC 104587

Class: Protein modification. Proteins placed by automatic annotation (unreviewed entries).

Member: apolipoprotein N-acyltransferase (EC 2.3.1.269). Genes: lnt (VAZ01S_072_00180, U3C7L1)
  N-terminal S-1,2-diacyl-sn-glyceryl-L-cysteinyl-[lipoprotein] + a glycerophospholipid = N-acyl-S-1,2-diacyl-sn-glyceryl-L-cysteinyl-[lipoprotein] + a 2-acyl-sn-glycero-3-phospholipid + H(+) [RHEA:48228]
